L-histidine degradation into L-glutamate in Paraburkholderia acidisoli

Class: Amino-acid degradation. Proteins placed by automatic annotation (unreviewed entries).

Sub-pathway: N-formimidoyl-L-glutamate from L-histidine
Step 1 of 3: histidine ammonia-lyase (EC 4.3.1.3). Genes: hutH (FAZ98_08580, A0A7Z2GHB4)
  L-histidine = trans-urocanate + NH4(+) [RHEA:21232]
Step 2 of 3: urocanate hydratase (EC 4.2.1.49). Genes: hutU (FAZ98_14320, A0A7Z2JH86)
  4-imidazolone-5-propanoate = trans-urocanate + H2O [RHEA:13101]
Step 3 of 3: imidazolonepropionase (EC 3.5.2.7). Genes: hutI (FAZ98_14330, A0A7Z2JF39)
  4-imidazolone-5-propanoate + H2O = N-formimidoyl-L-glutamate [RHEA:23660]
